Glycerolipid metabolism - Metamycoplasma salivarium
KEGG pathway msai00561
Organism: Metamycoplasma salivarium (Prokaryotes > Bacteria > Mycoplasmatota > Metamycoplasma)
Derived from the reference map by orthology, which does not show that the pathway is active here.
Class: Metabolism > Lipid metabolism

[Reactions]
* 1-Acyl-sn-glycerol 3-phosphate => Phosphatidate. Phosphatidate + CoA <=> 1-Acyl-sn-glycerol 3-phosphate + Acyl-CoA (R02241, EC 2.3.1.51). Catalysed by 1-acyl-sn-glycerol-3-phosphate acyltransferase: plsC_2 (NCTC10113_01265).
* Acyl phosphate + sn-Glycerol 3-phosphate => 1-Acyl-sn-glycerol 3-phosphate. Acyl phosphate + sn-Glycerol 3-phosphate <=> 1-Acyl-sn-glycerol 3-phosphate + Orthophosphate (R12241, EC 2.3.1.275). Catalysed by acyl phosphate:glycerol-3-phosphate acyltransferase: plsY_2 (NCTC10113_01407).
* 1,2-Diacyl-sn-glycerol => Phosphatidate. ATP + 1,2-Diacyl-sn-glycerol <=> ADP + Phosphatidate (R02240, EC 2.7.1.107). Catalysed by diacylglycerol kinase (ATP): ytlR (NCTC10113_01583).
* Acyl-[acyl-carrier protein] => Acyl phosphate. Acyl-[acyl-carrier protein] + Orthophosphate <=> Acyl phosphate + Acyl-carrier protein (R12240, EC 2.3.1.274). Catalysed by phosphate acyltransferase: plsX_2 (NCTC10113_01355).
